A KEGG organism pathway
Organism: Auritidibacter ignavus (Prokaryotes > Bacteria > Actinomycetota > Auritidibacter)
Genes are placed on KEGG's reference pathway by orthology. The organism may not use every step.
Only part of this genome's gene assignments is listed here.

## Reaction sequence 1 (genes listed for only part of it)
1) L-Leucine <=> 4-Methyl-2-oxopentanoate. L-Leucine + 2-Oxoglutarate <=> 4-Methyl-2-oxopentanoate + L-Glutamate (R01090, EC 2.6.1.42). Catalysed by branched-chain amino acid aminotransferase: QDX25_01270.
2) 4-Methyl-2-oxopentanoate + Enzyme N6-(lipoyl)lysine => [Dihydrolipoyllysine-residue (2-methylpropanoyl)transferase] S-(3-methylbutanoyl)dihydrolipoyllysine. 4-Methyl-2-oxopentanoate + Thiamin diphosphate <=> 3-Methyl-1-hydroxybutyl-ThPP + CO2 (R07601, EC 1.2.4.4). Catalysed by 2-oxoisovalerate dehydrogenase E1 component subunit alpha: QDX25_03375, QDX25_10905; 2-oxoisovalerate dehydrogenase E1 component subunit beta: QDX25_03380, QDX25_10910. Then: 3-Methyl-1-hydroxybutyl-ThPP + Enzyme N6-(lipoyl)lysine <=> [Dihydrolipoyllysine-residue (2-methylpropanoyl)transferase] S-(3-methylbutanoyl)dihydrolipoyllysine + Thiamin diphosphate (R07602, EC 1.2.4.4). Catalysed by 2-oxoisovalerate dehydrogenase E1 component subunit alpha: QDX25_03375, QDX25_10905; 2-oxoisovalerate dehydrogenase E1 component subunit beta: QDX25_03380, QDX25_10910.
3) [Dihydrolipoyllysine-residue (2-methylpropanoyl)transferase] S-(3-methylbutanoyl)dihydrolipoyllysine => 3-Methylbutanoyl-CoA + Enzyme N6-(dihydrolipoyl)lysine. 3-Methylbutanoyl-CoA + Enzyme N6-(dihydrolipoyl)lysine <=> CoA + [Dihydrolipoyllysine-residue (2-methylpropanoyl)transferase] S-(3-methylbutanoyl)dihydrolipoyllysine (R04097, EC 2.3.1.168). Catalysed by 2-oxoisovalerate dehydrogenase E2 component (dihydrolipoyl transacylase): QDX25_03385, QDX25_10915.
4) Enzyme N6-(dihydrolipoyl)lysine => Enzyme N6-(lipoyl)lysine. Enzyme N6-(dihydrolipoyl)lysine + NAD+ <=> Enzyme N6-(lipoyl)lysine + NADH + H+ (R07618, EC 1.8.1.4). Catalysed by dihydrolipoyl dehydrogenase: lpdA (QDX25_03990).
5) From the product of step 3: 3-Methylbutanoyl-CoA => 3-Methylcrotonyl-CoA. 3-Methylbutanoyl-CoA + FAD <=> 3-Methylcrotonyl-CoA + FADH2 (R04095, EC 1.3.8.7). Catalysed by acyl-CoA dehydrogenase: QDX25_08800.
6) 3-Methylcrotonyl-CoA => 3-Methylglutaconyl-CoA. ATP + 3-Methylcrotonyl-CoA + HCO3- <=> ADP + Orthophosphate + 3-Methylglutaconyl-CoA (R04138, EC 6.4.1.4). Catalysed by 3-methylcrotonyl-CoA carboxylase alpha subunit: QDX25_04480; 3-methylcrotonyl-CoA carboxylase beta subunit: QDX25_04475.
7) 3-Methylglutaconyl-CoA <=> (S)-3-Hydroxy-3-methylglutaryl-CoA. Reaction R02085.
8) (S)-3-Hydroxy-3-methylglutaryl-CoA => Acetoacetate. (S)-3-Hydroxy-3-methylglutaryl-CoA <=> Acetyl-CoA + Acetoacetate (R01360, EC 4.1.3.4). Catalysed by hydroxymethylglutaryl-CoA lyase: QDX25_10485.

## Further reactions
- Propanoyl-CoA => (S)-Methylmalonyl-CoA. ATP + Propanoyl-CoA + HCO3- <=> ADP + Orthophosphate + (S)-Methylmalonyl-CoA (R01859, EC 6.4.1.3). Catalysed by acetyl-CoA/propionyl-CoA/long-chain acyl-CoA carboxylase, biotin carboxylase, biotin carboxyl carrier protein: QDX25_05555, QDX25_10935; propionyl-CoA/long-chain acyl-CoA carboxylase carboxyl transferase subunit: QDX25_05540.
- 3-Methyl-2-oxobutanoic acid + Thiamin diphosphate => 2-Methyl-1-hydroxypropyl-ThPP. 3-Methyl-2-oxobutanoic acid + Thiamin diphosphate <=> 2-Methyl-1-hydroxypropyl-ThPP + CO2 (R07599, EC 1.2.4.4). Catalysed by 2-oxoisovalerate dehydrogenase E1 component subunit alpha: QDX25_03375, QDX25_10905; 2-oxoisovalerate dehydrogenase E1 component subunit beta: QDX25_03380, QDX25_10910.
- 2-Methyl-1-hydroxypropyl-ThPP + Enzyme N6-(lipoyl)lysine <=> [Dihydrolipoyllysine-residue (2-methylpropanoyl)transferase] S-(2-methylpropanoyl)dihydrolipoyllysine + Thiamin diphosphate (R07600, EC 1.2.4.4). Catalysed by 2-oxoisovalerate dehydrogenase E1 component subunit alpha: QDX25_03375, QDX25_10905; 2-oxoisovalerate dehydrogenase E1 component subunit beta: QDX25_03380, QDX25_10910.
- (S)-3-Methyl-2-oxopentanoic acid + Thiamin diphosphate => 2-Methyl-1-hydroxybutyl-ThPP. (S)-3-Methyl-2-oxopentanoic acid + Thiamin diphosphate <=> 2-Methyl-1-hydroxybutyl-ThPP + CO2 (R07603, EC 1.2.4.4). Catalysed by 2-oxoisovalerate dehydrogenase E1 component subunit alpha: QDX25_03375, QDX25_10905; 2-oxoisovalerate dehydrogenase E1 component subunit beta: QDX25_03380, QDX25_10910.
- Enzyme N6-(lipoyl)lysine + 2-Methyl-1-hydroxybutyl-ThPP => [Dihydrolipoyllysine-residue (2-methylpropanoyl)transferase] S-(2-methylbutanoyl)dihydrolipoyllysine + Thiamin diphosphate. 2-Methyl-1-hydroxybutyl-ThPP + Enzyme N6-(lipoyl)lysine <=> [Dihydrolipoyllysine-residue (2-methylpropanoyl)transferase] S-(2-methylbutanoyl)dihydrolipoyllysine + Thiamin diphosphate (R07604, EC 1.2.4.4). Catalysed by 2-oxoisovalerate dehydrogenase E1 component subunit alpha: QDX25_03375, QDX25_10905; 2-oxoisovalerate dehydrogenase E1 component subunit beta: QDX25_03380, QDX25_10910.
- [Dihydrolipoyllysine-residue (2-methylpropanoyl)transferase] S-(2-methylbutanoyl)dihydrolipoyllysine => (S)-2-Methylbutanoyl-CoA + Enzyme N6-(dihydrolipoyl)lysine. (S)-2-Methylbutanoyl-CoA + Enzyme N6-(dihydrolipoyl)lysine <=> CoA + [Dihydrolipoyllysine-residue (2-methylpropanoyl)transferase] S-(2-methylbutanoyl)dihydrolipoyllysine (R03174, EC 2.3.1.168). Catalysed by 2-oxoisovalerate dehydrogenase E2 component (dihydrolipoyl transacylase): QDX25_03385, QDX25_10915.
- (S)-2-Methylbutanoyl-CoA => 2-Methylbut-2-enoyl-CoA. (S)-2-Methylbutanoyl-CoA + Acceptor <=> 2-Methylbut-2-enoyl-CoA + Reduced acceptor (R03172, EC 1.3.8.5, 1.3.8.7). Catalysed by acyl-CoA dehydrogenase: QDX25_08800; short-chain 2-methylacyl-CoA dehydrogenase: QDX25_04485.
- 2-Methylbut-2-enoyl-CoA => (2S,3S)-3-Hydroxy-2-methylbutanoyl-CoA. (2S,3S)-3-Hydroxy-2-methylbutanoyl-CoA <=> 2-Methylbut-2-enoyl-CoA + H2O (R04204, EC 4.2.1.17). Catalysed by enoyl-CoA hydratase: QDX25_05400; 3-hydroxyacyl-CoA dehydrogenase / enoyl-CoA hydratase / 3-hydroxybutyryl-CoA epimerase: QDX25_08260.
- (2S,3S)-3-Hydroxy-2-methylbutanoyl-CoA <=> 2-Methylacetoacetyl-CoA. (2S,3S)-3-Hydroxy-2-methylbutanoyl-CoA + NAD+ <=> 2-Methylacetoacetyl-CoA + NADH + H+ (R04203, EC 1.1.1.35). Catalysed by 3-hydroxyacyl-CoA dehydrogenase / enoyl-CoA hydratase / 3-hydroxybutyryl-CoA epimerase: QDX25_08260.
- Acetyl-CoA <=> Acetoacetyl-CoA. 2 Acetyl-CoA <=> CoA + Acetoacetyl-CoA (R00238, EC 2.3.1.9). Catalysed by acetyl-CoA C-acetyltransferase: QDX25_02830, QDX25_04460, QDX25_08265, QDX25_08785.
- Acetyl-CoA + Acetoacetyl-CoA => (S)-3-Hydroxy-3-methylglutaryl-CoA. (S)-3-Hydroxy-3-methylglutaryl-CoA + CoA <=> Acetyl-CoA + H2O + Acetoacetyl-CoA (R01978, EC 2.3.3.10). Catalysed by hydroxymethylglutaryl-CoA synthase: QDX25_11020.
- [Dihydrolipoyllysine-residue (2-methylpropanoyl)transferase] S-(2-methylpropanoyl)dihydrolipoyllysine => 2-Methylpropanoyl-CoA + Enzyme N6-(dihydrolipoyl)lysine. 2-Methylpropanoyl-CoA + Enzyme N6-(dihydrolipoyl)lysine <=> CoA + [Dihydrolipoyllysine-residue (2-methylpropanoyl)transferase] S-(2-methylpropanoyl)dihydrolipoyllysine (R02662, EC 2.3.1.168). Catalysed by 2-oxoisovalerate dehydrogenase E2 component (dihydrolipoyl transacylase): QDX25_03385, QDX25_10915.
- 2-Methylpropanoyl-CoA => 2-Methylprop-2-enoyl-CoA. 2-Methylpropanoyl-CoA + Acceptor <=> 2-Methylprop-2-enoyl-CoA + Reduced acceptor (R02661, EC 1.3.8.5, 1.3.8.7). Catalysed by acyl-CoA dehydrogenase: QDX25_08800; short-chain 2-methylacyl-CoA dehydrogenase: QDX25_04485.
- 2-Methylprop-2-enoyl-CoA => (S)-3-Hydroxyisobutyryl-CoA. 2-Methylprop-2-enoyl-CoA + H2O <=> (S)-3-Hydroxyisobutyryl-CoA (R04224, EC 4.2.1.17). Catalysed by enoyl-CoA hydratase: QDX25_05400; 3-hydroxyacyl-CoA dehydrogenase / enoyl-CoA hydratase / 3-hydroxybutyryl-CoA epimerase: QDX25_08260.
- (S)-3-Hydroxyisobutyrate <=> (S)-Methylmalonate semialdehyde. (S)-3-Hydroxyisobutyrate + NAD+ <=> (S)-Methylmalonate semialdehyde + NADH + H+ (R05066, EC 1.1.1.31). Catalysed by 3-hydroxyisobutyrate dehydrogenase: mmsB (QDX25_05405).
- (S)-Methylmalonate semialdehyde => Methylmalonate. (S)-Methylmalonate semialdehyde + NAD+ + H2O <=> Methylmalonate + NADH + H+ (R03869, EC 1.2.1.3). Catalysed by aldehyde dehydrogenase (NAD+): QDX25_08745.
- 3-Methylcrotonyl-CoA <=> 3-Hydroxyisovaleryl-CoA. 3-Hydroxyisovaleryl-CoA <=> 3-Methylcrotonyl-CoA + H2O (R04137, EC 4.2.1.17). Catalysed by enoyl-CoA hydratase: QDX25_05400; 3-hydroxyacyl-CoA dehydrogenase / enoyl-CoA hydratase / 3-hydroxybutyryl-CoA epimerase: QDX25_08260.
- Acetoacetate => Acetoacetyl-CoA. ATP + Acetoacetate + CoA <=> AMP + Diphosphate + Acetoacetyl-CoA (R01357, EC 6.2.1.16). Catalysed by acetoacetyl-CoA synthetase: QDX25_10685.
- L-Valine <=> 3-Methyl-2-oxobutanoic acid. L-Valine + 2-Oxoglutarate <=> 3-Methyl-2-oxobutanoic acid + L-Glutamate (R01214, EC 2.6.1.42). Catalysed by branched-chain amino acid aminotransferase: QDX25_01270.
- 2-Methyl-3-oxopropanoate => Propanoyl-CoA. 2-Methyl-3-oxopropanoate + CoA + NAD+ <=> Propanoyl-CoA + CO2 + NADH + H+ (R00922, EC 1.2.1.27). Catalysed by malonate-semialdehyde dehydrogenase (acetylating) / methylmalonate-semialdehyde dehydrogenase: QDX25_05415.
- L-Isoleucine <=> (S)-3-Methyl-2-oxopentanoic acid. L-Isoleucine + 2-Oxoglutarate <=> (S)-3-Methyl-2-oxopentanoic acid + L-Glutamate (R02199, EC 2.6.1.42). Catalysed by branched-chain amino acid aminotransferase: QDX25_01270.
- L-3-Aminoisobutanoate <=> (S)-Methylmalonate semialdehyde. L-3-Aminoisobutanoate + 2-Oxoglutarate <=> (S)-Methylmalonate semialdehyde + L-Glutamate (R04188, EC 2.6.1.22). Catalysed by 4-aminobutyrate aminotransferase / (S)-3-amino-2-methylpropionate transaminase / 5-aminovalerate transaminase: gabT (QDX25_08555).

The pathway described above: Valine, leucine and isoleucine degradation - Auritidibacter ignavus
KEGG pathway aig00280
Class: Metabolism > Amino acid metabolism
